One subsystem of Gut microbiome atlas model msp_0957, a genome-scale metabolic model of unclassified Ruminococcaceae (metagenomic species pangenome msp_0957): 3 reactions.
The model file names no subsystems; reactions are grouped by the subsystem or pathway that their identifiers have in BiGG, VMH, KEGG or MetaCyc, so a group may be only a fragment of its pathway.

1. L-Glutamate racemase, EC 5.1.1.3
   L-Glutamate <-> D-Glutamate  (cytosol)

2. UDP-N-acetylmuramoyl-L-alanine:D-glutamate ligase(ADP-forming), EC 6.3.2.9
   ATP + D-Glutamate + UDP-N-acetylmuramoyl-L-alanine -> ADP + Phosphate + H+ + UDP-N-acetylmuramoyl-L-alanyl-D-glutamate  (cytosol)

3. UDP-N-acetylmuramate:L-alanine ligase (ADP-forming), EC 6.3.2.8
   ATP + L-Alanine + UDP-MurNAc -> ADP + Phosphate + H+ + UDP-N-acetylmuramoyl-L-alanine  (cytosol)

Subsystem: D-Glutamine and D-glutamate metabolism